L-asparagine biosynthesis in Erysipelothrix inopinata

Class: Amino-acid biosynthesis. Proteins placed by automatic annotation (unreviewed entries).

Sub-pathway: L-asparagine from L-aspartate (ammonia route)
Step 1 of 1: aspartate--ammonia ligase (EC 6.3.1.1). Genes: asnA (H9L01_04460, A0A7G9S187)
  L-aspartate + NH4(+) + ATP = L-asparagine + AMP + diphosphate + H(+) [RHEA:11372]
